Organism: Methylomonas koyamae. Proteins placed by automatic annotation (unreviewed entries).

Member: glucose-1-phosphate adenylyltransferase (EC 2.7.7.27). Genes: glgC (A1355_11070, A0A177NDY8)
  alpha-D-glucose 1-phosphate + ATP + H(+) = ADP-alpha-D-glucose + diphosphate [RHEA:12120]
Member: starch synthase (EC 2.4.1.21). Genes: glgA (A1355_11080, A0A177NBM5)
  [(1->4)-alpha-D-glucosyl](n) + ADP-alpha-D-glucose = [(1->4)-alpha-D-glucosyl](n+1) + ADP + H(+) [RHEA:18189]
Other members. Genes: glgB (A1355_11075, A0A177NBQ1)

Pathway: glycogen biosynthesis (glycan biosynthesis) in Methylomonas koyamae.
